512402.5 (emmamglass/ProbioticsAndWomensHealth): C5-Branched dibasic acid metabolism
Organism: Mycobacterium heraklionense
4 reactions and 9 genes.
The model file names no subsystems; reactions are grouped by the subsystem or pathway that their identifiers have in BiGG, VMH, KEGG or MetaCyc, so a group may be only a fragment of its pathway.
Gene identifiers with a prefix, such as rrs:RoseRS_4175, appear to be sequence matches in KEGG and can belong to other species.

- S-Citramalate + Succinyl-CoA <=> Succinate + L-Citramalyl-CoA in the cytosol. Succinyl-CoA:citramalate CoA-transferase (EC 2.8.3.7), encoded by rrs:RoseRS_4175 or mhib:MHIB_02430 or app:CAP2UW1_2506 or acr:Acry_2578 or pdx:Psed_4214 or boh:AKI39_05275.
- Itaconate + Succinyl-CoA <=> Itaconyl-CoA + Succinate in the cytosol. Succinyl-CoA:citramalate CoA-transferase (EC 2.8.3.20, 2.8.3.7), encoded by mhib:MHIB_02430 or acr:Acry_2578 or pdx:Psed_4214 or boh:AKI39_05275.
- L-Citramalyl-CoA <=> H2O + Itaconyl-CoA in the cytosol. (3S)-Citramalyl-Coa Hydro-Lyase (Itaconyl-Coa-Forming) (EC 4.2.1.56), encoded by mip:AXH82_14610.
- ATP + CoA + Itaconate <=> ADP + Phosphate + Itaconyl-CoA in the cytosol. Itaconate--CoA ligase (ADP-forming) (EC 6.2.1.5), encoded by mmin:MMIN_25240 or mhib:MHIB_03950.